Minicystis-rosea (paromita98/RECONSTRUCTION-OF-GENOME-SCALE-METABOLIC-MODEL): L-proline biosynthesis III
Organism: Minicystis rosea
8 reactions.

1. L-Ornithine:2-oxo-acid aminotransferase, EC 2.6.1.13
   2-Oxoglutarate + Ornithine <-> L-Glutamate + L-Glutamate5-semialdehyde  (cytosol)

2. L-glutamate 5-semialdehyde dehydratase (spontaneous)
   L-Glutamate5-semialdehyde -> H+ + H2O + 1-Pyrroline-5-carboxylate  (cytosol)

3. L-Proline:NAD+ 5-oxidoreductase, EC 1.5.1.2
   2 H+ + NADH + 1-Pyrroline-5-carboxylate -> NAD + L-Proline  (cytosol)

4. proline oxidase, EC 1.5.1.2
   L-Proline + Ubiquinone-8 -> H+ + 1-Pyrroline-5-carboxylate + Ubiquinol-8  (cytosol)

5. L-Proline:NADP+ 5-oxidoreductase, EC 1.5.1.2
   2 H+ + NADPH + 1-Pyrroline-5-carboxylate -> NADP + L-Proline  (cytosol)

6. L-ornithine:2-oxoglutarate aminotransferase, EC 2.6.1.13
   2-Oxoglutarate + Ornithine -> H+ + H2O + L-Glutamate + 3,4-Dihydro-2H-Pyrrole-2-carboxylate  (cytosol)

7. trans-4-Hydroxy-L-proline:NAD+ 5-oxidoreductase, EC 1.5.1.2
   NAD + trans-4-Hydroxy-L-proline -> 2 H+ + NADH + 3-Hydroxy-L-1-pyrroline-5-carboxylate  (cytosol)

8. trans-4-Hydroxy-L-proline:NADP+ 5-oxidoreductase, EC 1.5.1.2
   NADP + trans-4-Hydroxy-L-proline -> 2 H+ + NADPH + 3-Hydroxy-L-1-pyrroline-5-carboxylate  (cytosol)